Mycolic acid biosynthesis in Amycolatopsis alkalitolerans

Class: Lipid metabolism. Proteins placed by automatic annotation (unreviewed entries).

Member: enoyl-[acyl-carrier-protein] reductase (NADH) (EC 1.3.1.9). Genes: fabI (FG385_15080, A0A5C4M1Q8)
  a 2,3-saturated acyl-[ACP] + NAD(+) = a (2E)-enoyl-[ACP] + NADH + H(+) [RHEA:10240]
